Pathway: RNA polymerase - Pseudochaenichthys georgianus (South Georgia icefish)
KEGG pathway pgeo03020
Organism: Pseudochaenichthys georgianus (South Georgia icefish) (Eukaryotes > Animals > Fishes > other Teleostei)
Projected from a reference pathway through KEGG orthologs, so not all of it need apply to this organism.
Class: Genetic Information Processing > Transcription

[Genes]
  polr1a (117453886): DNA-directed RNA polymerase I subunit RPA1 [K02999; EC 2.7.7.6]
  polr1h (117455050): DNA-directed RNA polymerase I subunit RPA12 [K03000]
  117459847: DNA-directed RNA polymerase I subunit RPA2 [K03002; EC 2.7.7.6]
  polr1f (117455065): DNA-directed RNA polymerase I subunit RPA43 [K03004]
  polr1e (117445383): DNA-directed RNA polymerase I subunit RPA49 [K03005]
  polr2a (117464076): DNA-directed RNA polymerase II subunit RPB1 [K03006; EC 2.7.7.6]
  polr2l (117467159): DNA-directed RNA polymerases I, II, and III subunit RPABC5 [K03007]
  polr2k (117454656): DNA-directed RNA polymerases I, II, and III subunit RPABC4 [K03009]
  polr2c (117449284): DNA-directed RNA polymerase II subunit RPB3 [K03011]
  117443146: DNA-directed RNA polymerase II subunit RPB4 [K03012]
  polr2eb (117445428): DNA-directed RNA polymerases I, II, and III subunit RPABC1 [K03013]
  polr2f (117451674): DNA-directed RNA polymerases I, II, and III subunit RPABC2 [K03014]
  polr2g (117453787): DNA-directed RNA polymerase II subunit RPB7 [K03015]
  139432858: DNA-directed RNA polymerase II subunit RPB7 [K03015]
  polr2h (117445778): DNA-directed RNA polymerases I, II, and III subunit RPABC3 [K03016]
  polr2i (117443603): DNA-directed RNA polymerase II subunit RPB9 [K03017]
  polr3a (117464644): DNA-directed RNA polymerase III subunit RPC1 [K03018; EC 2.7.7.6]
  polr3k (117450936): DNA-directed RNA polymerase III subunit RPC11 [K03019]
  polr1d (117454263): DNA-directed RNA polymerases I and III subunit RPAC2 [K03020]
  polr3b (117448430): DNA-directed RNA polymerase III subunit RPC2 [K03021; EC 2.7.7.6]
  polr3h (117451210): DNA-directed RNA polymerase III subunit RPC8 [K03022]
  polr3c (117461096): DNA-directed RNA polymerase III subunit RPC3 [K03023]
  117461321: DNA-directed RNA polymerase III subunit RPC3 [K03023]
  polr3g (117452502): DNA-directed RNA polymerase III subunit RPC7 [K03024]
  polr3d (117452427): DNA-directed RNA polymerase III subunit RPC4 [K03026]
  117465078: DNA-directed RNA polymerase III subunit RPC4 [K03026]
  polr1c (117443214): DNA-directed RNA polymerases I and III subunit RPAC1 [K03027]
  polr3e (117464450): DNA-directed RNA polymerase III subunit RPC5 [K14721]
  polr2m (117467997): DNA-directed RNA polymerase II subunit GRINL1A [K21987]
  crcp (117458648): DNA-directed RNA polymerase III subunit RPC9 [K25304]
  117456929: DNA-directed RNA polymerase I subunit RPA34 [K25436]
